# Degradation of flavonoids - Labilithrix luteola
KEGG pathway llu00946
Organism: Labilithrix luteola (Prokaryotes > Bacteria > Myxococcota > Labilithrix)
The steps and any description are KEGG's general ones. This genome's genes are matched to them by orthology.
Only part of this genome's gene assignments is listed here.
Class: Metabolism > Biosynthesis of other secondary metabolites

Flavonoids are polyphenolic compounds with the C6-C3-C6 skeleton structure. Natural flavonoids, including their O-glycoside and C-glycoside forms, are synthesized as plant secondary metabolites and thus ubiquitously found in foods of plant origin. Because of the potential health benefits of dietary flavonoids, there has been much interest in characterizing the involvement of gut microbiome and identifying key metabolites and their interactions. For example, equol metabolized from soy products is known to have estrogenic activity.

Reactions
  Daidzin => Daidzein. Daidzin + H2O <=> Daidzein + beta-D-Glucose (R13051, EC 3.2.1.21). Catalysed by beta-glucosidase: AKJ09_10384.
  Genistin => Genistein. Genistin + H2O <=> Genistein + beta-D-Glucose (R13052, EC 3.2.1.21). Catalysed by beta-glucosidase: AKJ09_10384.
  Isoquercitrin => Quercetin. Isoquercitrin + H2O <=> Quercetin + beta-D-Glucose (R13065, EC 3.2.1.21). Catalysed by beta-glucosidase: AKJ09_10384.
  Naringenin 7-O-beta-D-glucoside => Naringenin. Naringenin 7-O-beta-D-glucoside + H2O <=> Naringenin + beta-D-Glucose (R13081, EC 3.2.1.21). Catalysed by beta-glucosidase: AKJ09_10384.
